MapMan bin: Lipid metabolism > lipid trafficking > endoplasmic reticulum-plastid lipid transfer > TGD lipid importer complex
Species: Brassica napus
Database: MapMan bin assignment (PLAZA 5.0)
Identifier: 5.8.2.2
Parent bin: Lipid metabolism > lipid trafficking > endoplasmic reticulum-plastid lipid transfer
Child terms with annotated genes: Lipid metabolism > lipid trafficking > endoplasmic reticulum-plastid lipid transfer > TGD lipid importer complex > permease component TGD1 (3); Lipid metabolism > lipid trafficking > endoplasmic reticulum-plastid lipid transfer > TGD lipid importer complex > substrate binding component TGD2 (5); Lipid metabolism > lipid trafficking > endoplasmic reticulum-plastid lipid transfer > TGD lipid importer complex > ATPase component TGD3 (3)

Lipid metabolism > lipid trafficking > endoplasmic reticulum-plastid lipid transfer > TGD lipid importer complex > permease component TGD1 (3):
A06p15920 C05p18230 C08p19710

Lipid metabolism > lipid trafficking > endoplasmic reticulum-plastid lipid transfer > TGD lipid importer complex > substrate binding component TGD2 (5):
A01p34360, A01p34370, A05p28600, C01p43770, C05p44010

Lipid metabolism > lipid trafficking > endoplasmic reticulum-plastid lipid transfer > TGD lipid importer complex > ATPase component TGD3 (3):
A02p13190, C02p21350, C06p39030
